A KEGG organism pathway
Organism: Streptomyces globosus (Prokaryotes > Bacteria > Actinomycetota > Streptomyces)
Projected from a reference pathway through KEGG orthologs, so not all of it need apply to this organism.

## Reaction sequence 1
(1) Sulfate <=> Adenylyl sulfate. ATP + Sulfate <=> Diphosphate + Adenylyl sulfate (R00529, EC 2.7.7.4). Catalysed by sulfate adenylyltransferase subunit 1: C0216_09350; sulfate adenylyltransferase subunit 2: C0216_09355.
(2) Adenylyl sulfate => 3'-Phosphoadenylyl sulfate. ATP + Adenylyl sulfate <=> ADP + 3'-Phosphoadenylyl sulfate (R00509, EC 2.7.1.25). Catalysed by adenylylsulfate kinase: cysC (C0216_09360).
(3) 3'-Phosphoadenylyl sulfate => Sulfite. Thioredoxin + 3'-Phosphoadenylyl sulfate <=> Thioredoxin disulfide + Sulfite + Adenosine 3',5'-bisphosphate (R02021, EC 1.8.4.8). Catalysed by phosphoadenosine phosphosulfate reductase: C0216_09365.
(4) Sulfite <=> Hydrogen sulfide. Hydrogen sulfide + 6 Oxidized ferredoxin + 3 H2O <=> Sulfite + 6 Reduced ferredoxin + 6 H+ (R00859, EC 1.8.7.1). Catalysed by sulfite reductase (ferredoxin): C0216_09375.

## Further reactions
  L-Serine => O-Acetyl-L-serine. L-Serine + Acetyl-CoA <=> O-Acetyl-L-serine + CoA (R00586, EC 2.3.1.30). Catalysed by serine O-acetyltransferase: C0216_29545.
  O-Succinyl-L-homoserine + Hydrogen sulfide => Succinate + L-Homocysteine. O-Succinyl-L-homoserine + Hydrogen sulfide <=> L-Homocysteine + Succinate (R01288, EC 2.5.1.48). Catalysed by cystathionine gamma-synthase: C0216_03910.
  Thiosulfate => Sulfite. Thiosulfate + Cyanide ion <=> Sulfite + Thiocyanate (R01931, EC 2.8.1.1). Catalysed by thiosulfate/3-mercaptopyruvate sulfurtransferase: C0216_00875, C0216_07865, C0216_29175.
  Alkanesulfonate => Sulfite. Alkanesulfonate + Reduced FMN + Oxygen <=> Aldehyde + FMN + Sulfite + H2O (R07210, EC 1.14.14.5). Catalysed by FMN reductase: C0216_15210.
  Methanesulfonic acid => Sulfite. Methanesulfonic acid + Reduced FMN + Oxygen <=> FMN + Sulfite + H2O + Formaldehyde (R10206, EC 1.14.14.34, 1.14.14.5). Catalysed by FMN reductase: C0216_15210.

## Other genes on the map
  C0216_09345: sulfate ABC transporter substrate-binding protein [K15553]
  C0216_09335: ABC transporter permease [K15554]
  C0216_09340: ABC transporter ATP-binding protein [K15555; EC 7.6.2.14]

## Compounds on the reference map, across all species
Acetate; Succinate; 3'-Phosphoadenylyl sulfate; Adenosine 3',5'-bisphosphate; Sulfate; L-Serine; L-Methionine; Acetaldehyde; Sulfur; Sulfite; L-Cysteine; L-Homocysteine; Propanoate; Adenylyl sulfate; Taurine; L-Homoserine; Hydrogen sulfide; Thiosulfate; Methanethiol; Acrylic acid; Dimethyl sulfide; Propenoyl-CoA; O-Acetyl-L-serine; 3-Hydroxypropanoate; O-Succinyl-L-homoserine; 4-Methylthio-2-oxobutanoic acid; Trithionate; Tetrathionate; S-Methyl-L-methionine; 2-(Methylthio)ethanesulfonate; S,S-Dimethyl-beta-propiothetin; 3-(Methylthio)propanoate; Dimethyl sulfone; Dimethyl sulfoxide; Methanesulfonic acid; Alkanesulfonate; S-Sulfanylglutathione; Polysulfide; 3-(Methylthio)propanoyl-CoA; 3-(Methylthio)acryloyl-CoA; (2R)-2-Hydroxy-4-(methylsulfanyl)butanoate; (2R)-4-(Dimethylsulfaniumyl)-2-hydroxybutanoate; Protein-trisulfide; 3-Aminopropyl(dimethyl)sulfanium; 3-Dimethylsulfoniopropionaldehyde

This pathway is Sulfur metabolism - Streptomyces globosus.
KEGG pathway sgz00920
Class: Metabolism > Energy metabolism

Sulfur is an essential element for life and the metabolism of organic sulfur compounds plays an important role in the global sulfur cycle. Sulfur occurs in various oxidation states ranging from +6 in sulfate to -2 in sulfide (H2S). Sulfate reduction can occur in both an energy consuming assimilatory pathway and an energy producing dissimilatory pathway. The assimilatory pathway, which is found in a wide range of organisms, produces reduced sulfur compounds for the biosynthesis of S-containing amino acids and does not lead to direct excretion of sulfide. In the dissimilatory pathway, which is restricted to obligatory anaerobic bacterial and archaeal lineages, sulfate (or sulfur) is the terminal electron acceptor of the respiratory chain producing large quantities of inorganic sulfide. Both pathways start from the activation of sulfate by reaction with ATP to form adenylyl sulfate (APS). In the assimilatory pathway APS is converted to 3'-phosphoadenylyl sulfate (PAPS) and then reduced to sulfite, and sulfite is further reduced to sulfide by the assimilatory sulfite reductase. In the dissimilatory pathway APS is directly reduced to sulfite, and sulfite is further reduced to sulfide by the dissimilatory sulfite reductase. The capacity for oxidation of sulfur is quite widespread among bacteria and archaea, comprising phototrophs and chemolithoautotrophs. The SOX (sulfur-oxidation) system is a well-known sulfur oxidation pathway and is found in both photosynthetic and non-photosynthetic sulfur-oxidizing bacteria. Green sulfur bacteria and purple sulfur bacteria carry out anoxygenic photosynthesis with reduced sulfur compounds such as sulfide and elemental sulfur, as well as thiosulfate (in some species with the SOX system), as the electron donor for photoautotrophic growth. In some chemolithoautotrophic sulfur oxidizers (such as Thiobacillus denitrificans), it has been suggested that dissimilatory sulfur reduction enzymes operate in the reverse direction, forming a sulfur oxidation pathway from sulfite to APS and then to sulfate.

## Modules complete in this genome
  Cysteine biosynthesis, serine => cysteine (M00021)
  Assimilatory sulfate reduction, sulfate => H2S (M00176)

## Related pathways
  Glycine, serine and threonine metabolism; Cysteine and methionine metabolism; Propanoate metabolism; Methane metabolism; Other carbon fixation pathways
